Nitric-oxide synthase, brain (Nitric oxide synthase, brain, Nos1, UniProt P70594)

Organism: Rattus norvegicus
EC: 1.14.13.39
Copies in the complex: 2

Reactions catalysed
2 L-Arginine + 3 NADPH + 4 Oxygen => 2 N(omega)-Hydroxyarginine + 2 Nitric oxide + 3 NADP + 4 Water

Regulation
Disks large homolog 4 activates (+) Nitric-oxide synthase, brain
Calmodulin activates (+) Nitric-oxide synthase, brain
Nitric-oxide synthase, brain activates (+) Serine/threonine-protein phosphatase 2B catalytic subunit alpha isoform
PKA-PKC activates (+) Nitric-oxide synthase, brain
Serine/threonine-protein phosphatase 2B catalytic subunit alpha isoform activates (+) Nitric-oxide synthase, brain
Citrulline activates (+) Nitric-oxide synthase, brain
Nitric-oxide synthase, brain activates (+) Nitric oxide
Nitric-oxide synthase, brain activates (+) L-Arginine

Function
Produces nitric oxide (NO) which is a messenger molecule with diverse functions throughout the body. In the brain and peripheral nervous system, NO displays many properties of a neurotransmitter. Inhibitory transmitter for non-adrenergic and non-cholinergic nerves in the colorectum. Probably has nitrosylase activity and mediates cysteine S-nitrosylation of cytoplasmic target proteins such SRR. Inhibitory transmitter for non-adrenergic and non-cholinergic nerves in the colorectum.